EMBL GEMs Leptospira biflexa serovar Patoc strain Patoc 1 Paris: Murein Recycling
Organism: Leptospira biflexa serovar Patoc strain Patoc 1 Paris
17 reactions and 13 genes.
The model file names no subsystems; reactions are grouped by the subsystem or pathway that their identifiers have in BiGG, VMH, KEGG or MetaCyc, so a group may be only a fragment of its pathway.

reaction | equation | compartment | EC | gene rule | PMID
ALAALAD: D-alanine-D-alanine dipeptidase | D-Alanyl-D-alanine + H2O → 2 D-Alanine | cytosol | 3.4.13.22 | WP_012390092.1 | -
ALAALAD_1: D alanine D alanine dipeptidase | D-Alanyl-D-alanine + H2O → 2 D-Alanine | periplasm | 3.4.13.22 | - | -
MDDEP4pp: Murein D,D-endopeptidase (murein4px4px4p) (periplasm) | H2O + Three disacharide linked murein units (tetrapeptide crosslinked tetrapeptide (A2pm->D-ala) & tetrapeptide corsslinked tetrapeptide (A2pm->D-ala)) (middle of chain) → Three disacharide linked murein units (tetrapeptide crosslinked tetrapeptide (A2pm->D-ala), one uncrosslinked tetrapaptide) (middle of chain) | periplasm | - | - | -
MLTGY4pp: Murein lytic transglycosylase (murein4px4p4p) (periplasm) | Three disacharide linked murein units (tetrapeptide crosslinked tetrapeptide (A2pm->D-ala), one uncrosslinked tetrapaptide) (middle of chain) → N-Acetyl-D-glucosamine(anhydrous)N-Acetylmuramyl-tetrapeptide + Two disacharide linked murein units, tetrapeptide corsslinked tetrapeptide (A2pm->D-ala) (middle of chain) | periplasm | - | WP_012387326.1 or WP_012388049.1 or WP_012476167.1 or WP_012476522.1 | -
AGM4PApp: N-Acetyl-D-glucosamine(anhydrous)N-Acetylmuramyl-tetrapeptide amidase (periplasm) | N-Acetyl-D-glucosamine(anhydrous)N-Acetylmuramyl-tetrapeptide + H2O → L-alanine-D-glutamate-meso-2,6-diaminoheptanedioate-D-alanine + N-Acetyl-D-glucosamine(anhydrous)N-Acetylmuramic acid | periplasm | - | WP_012476315.1 | -
4PEPTabcpp: Tetrapeptide (LalaDgluMdapDala) transport via ABC system (periplasm) | ATP [cytosol] + H2O [cytosol] + L-alanine-D-glutamate-meso-2,6-diaminoheptanedioate-D-alanine [periplasm] → L-alanine-D-glutamate-meso-2,6-diaminoheptanedioate-D-alanine [cytosol] + ADP [cytosol] + H+ [cytosol] + Phosphate [cytosol] | several | - | - | -
UM4PL: UDP-N-acetylmuramate:L-alanyl-gamma-D-glutamyl-meso-diaminopimelate-D-alanine ligase | L-alanine-D-glutamate-meso-2,6-diaminoheptanedioate-D-alanine + ATP + UDP-N-acetylmuramate → ADP + H+ + Phosphate + UDP-N-acetylmuramoyl-L-alanyl-D-gamma-glutamyl-meso-2,6-diaminopimelate-D-alanine | cytosol | - | WP_012387534.1 | -
UM4PCP: UDP-N-acetylmuramoyl-L-alanyl-D-gamma-glutamyl-meso-2,6-diaminopimelate-D-alanine L,D-carboxypeptidase | H2O + UDP-N-acetylmuramoyl-L-alanyl-D-gamma-glutamyl-meso-2,6-diaminopimelate-D-alanine → D-Alanine + UDP-N-acetylmuramoyl-L-alanyl-D-gamma-glutamyl-meso-2,6-diaminopimelate | cytosol | - | - | -
MDDEP1pp: Murein D,D-endopeptidase (murein4px4p) (periplasm) | H2O + Two disacharide linked murein units, tetrapeptide corsslinked tetrapeptide (A2pm->D-ala) (middle of chain) → Two linked disacharide tetrapeptide murein units (uncrosslinked, middle of chain) | periplasm | - | - | -
MLTGY1pp: Murein lytic transglycosylase (murein4p4p) (periplasm) | Two linked disacharide tetrapeptide murein units (uncrosslinked, middle of chain) → 2 N-Acetyl-D-glucosamine(anhydrous)N-Acetylmuramyl-tetrapeptide | periplasm | - | WP_012387326.1 or WP_012388049.1 or WP_012476167.1 or WP_012476522.1 | -
MLDEP1pp: Murein L,D-endopeptidase (murein3px3p) (periplasm) | H2O + Two disacharide linked murein units, tripeptide crosslinked tripeptide (A2pm->A2pm) (middle of chain) → Two linked disacharide tripeptide murein units (uncrosslinked, middle of chain) | periplasm | - | WP_012387482.1 or WP_012387648.1 or WP_012388339.1 or WP_012388340.1 or WP_012388374.1 or WP_012388722.1 | -
MLTGY3pp: Murein lytic transglycosylase (murein3p3p) (periplasm) | Two linked disacharide tripeptide murein units (uncrosslinked, middle of chain) → 2 N-Acetyl-D-glucosamine(anhydrous)N-Acetylmuramyl-tripeptide | periplasm | - | WP_012387326.1 or WP_012388049.1 or WP_012476167.1 or WP_012476522.1 | -
AGM3PApp: N-Acetyl-D-glucosamine(anhydrous)N-Acetylmuramyl-tripeptide amidase (periplasm) | N-Acetyl-D-glucosamine(anhydrous)N-Acetylmuramyl-tripeptide + H2O → L-alanine-D-glutamate-meso-2,6-diaminoheptanedioate + N-Acetyl-D-glucosamine(anhydrous)N-Acetylmuramic acid | periplasm | - | WP_012476315.1 | -
3PEPTabcpp: Tripeptide (LalaDgluMdap) transport via ABC system (periplasm) | ATP [cytosol] + H2O [cytosol] + L-alanine-D-glutamate-meso-2,6-diaminoheptanedioate [periplasm] → L-alanine-D-glutamate-meso-2,6-diaminoheptanedioate [cytosol] + ADP [cytosol] + H+ [cytosol] + Phosphate [cytosol] | several | - | - | -
UM3PL: UDP-N-acetylmuramate:L-alanyl-gamma-D-glutamyl-meso-diaminopimelate ligase | L-alanine-D-glutamate-meso-2,6-diaminoheptanedioate + ATP + UDP-N-acetylmuramate → ADP + H+ + Phosphate + UDP-N-acetylmuramoyl-L-alanyl-D-gamma-glutamyl-meso-2,6-diaminopimelate | cytosol | - | WP_012387534.1 | -
MLDEP2pp: Murein L,D-endopeptidase (murein5px3p) (periplasm) | H2O + Two disacharide linked murein units, pentapeptide corsslinked tripeptide (A2pm->A2pm) (middle of chain) → Two linked disacharide pentapeptide and tripeptide murein units (uncrosslinked, middle of chain) | periplasm | - | WP_012387482.1 or WP_012387648.1 or WP_012388339.1 or WP_012388340.1 or WP_012388374.1 or WP_012388722.1 | -
MLTGY2pp: Murein lytic transglycosylase (murein4p3p) (periplasm) | Two linked disacharide tetrapeptide and tripeptide murein units (uncrosslinked, middle of chain) → N-Acetyl-D-glucosamine(anhydrous)N-Acetylmuramyl-tripeptide + N-Acetyl-D-glucosamine(anhydrous)N-Acetylmuramyl-tetrapeptide | periplasm | - | WP_012387326.1 or WP_012388049.1 or WP_012476167.1 or WP_012476522.1 | -

Genes: WP_012476315.1, WP_012390092.1, WP_012387482.1, WP_012387648.1, WP_012388339.1, WP_012388340.1, WP_012388374.1, WP_012388722.1, WP_012387326.1, WP_012388049.1, WP_012476167.1, WP_012476522.1, WP_012387534.1